MapMan bin: Amino acid metabolism > biosynthesis > glutamate family > glutamate-derived amino acids > arginine > carbamoyl phosphate synthetase heterodimer
Species: Brassica napus
Database: MapMan bin assignment (PLAZA 5.0)
Identifier: 4.1.1.1.2.1
Parent bin: Amino acid metabolism > biosynthesis > glutamate family > glutamate-derived amino acids > arginine
Child terms with annotated genes: Amino acid metabolism > biosynthesis > glutamate family > glutamate-derived amino acids > arginine > carbamoyl phosphate synthetase heterodimer > large subunit (2); Amino acid metabolism > biosynthesis > glutamate family > glutamate-derived amino acids > arginine > carbamoyl phosphate synthetase heterodimer > small subunit (4)

Amino acid metabolism > biosynthesis > glutamate family > glutamate-derived amino acids > arginine > carbamoyl phosphate synthetase heterodimer > large subunit (2):
- A09p36600
- C05p28660

Amino acid metabolism > biosynthesis > glutamate family > glutamate-derived amino acids > arginine > carbamoyl phosphate synthetase heterodimer > small subunit (4):
A02p15970 A07p35920 C02p26550 C06p43290
